ecModel (Yeast-Species-GEMs, ec_Lachancea_fermentati_GEM): Autophagy - other
Organism: Lachancea fermentati
8 reactions and 2 genes.

1. phosphatidylinositol 3-kinase (1-16:0, 2-16:1), vacuolar membrane (No1) (r_2852No1)
   1-phosphatidyl-1D-myo-inositol (1-16:0, 2-16:1) [vacuolar membrane] + ATP [vacuolar membrane] + 0.00035088 prot_A0A1G4MIP2 [cytoplasm] + 0.00035088 prot_A0A1G4MJR0 [cytoplasm] -> H+ [vacuolar membrane] + ADP [vacuolar membrane] + 1-phosphatidyl-1D-myo-inositol 3-phosphate (1-16:0, 2-16:1) [vacuolar membrane]
   Genes: VPS15 and VPS34

2. phosphatidylinositol 3-kinase (1-16:1, 2-16:1), vacuolar membrane (No1) (r_2853No1)
   ATP [vacuolar membrane] + 1-phosphatidyl-1D-myo-inositol (1-16:1, 2-16:1) [vacuolar membrane] + 0.00035088 prot_A0A1G4MIP2 [cytoplasm] + 0.00035088 prot_A0A1G4MJR0 [cytoplasm] -> H+ [vacuolar membrane] + ADP [vacuolar membrane] + 1-phosphatidyl-1D-myo-inositol 3-phosphate (1-16:1, 2-16:1) [vacuolar membrane]
   Genes: VPS15 and VPS34

3. phosphatidylinositol 3-kinase (1-18:0, 2-16:1), vacuolar membrane (No1) (r_2854No1)
   ATP [vacuolar membrane] + 1-phosphatidyl-1D-myo-inositol (1-18:0, 2-16:1) [vacuolar membrane] + 0.00035088 prot_A0A1G4MIP2 [cytoplasm] + 0.00035088 prot_A0A1G4MJR0 [cytoplasm] -> H+ [vacuolar membrane] + ADP [vacuolar membrane] + 1-phosphatidyl-1D-myo-inositol 3-phosphate (1-18:0, 2-16:1) [vacuolar membrane]
   Genes: VPS15 and VPS34

4. phosphatidylinositol 3-kinase (1-18:1, 2-16:1), vacuolar membrane (No1) (r_2855No1)
   ATP [vacuolar membrane] + 1-phosphatidyl-1D-myo-inositol (1-18:1, 2-16:1) [vacuolar membrane] + 0.00035088 prot_A0A1G4MIP2 [cytoplasm] + 0.00035088 prot_A0A1G4MJR0 [cytoplasm] -> H+ [vacuolar membrane] + ADP [vacuolar membrane] + 1-phosphatidyl-1D-myo-inositol 3-phosphate (1-18:1, 2-16:1) [vacuolar membrane]
   Genes: VPS15 and VPS34

5. phosphatidylinositol 3-kinase (1-16:0, 2-18:1), vacuolar membrane (No1) (r_2856No1)
   ATP [vacuolar membrane] + 1-phosphatidyl-1D-myo-inositol (1-16:0, 2-18:1) [vacuolar membrane] + 0.00035088 prot_A0A1G4MIP2 [cytoplasm] + 0.00035088 prot_A0A1G4MJR0 [cytoplasm] -> H+ [vacuolar membrane] + ADP [vacuolar membrane] + 1-phosphatidyl-1D-myo-inositol 3-phosphate (1-16:0, 2-18:1) [vacuolar membrane]
   Genes: VPS15 and VPS34

6. phosphatidylinositol 3-kinase (1-16:1, 2-18:1), vacuolar membrane (No1) (r_2857No1)
   ATP [vacuolar membrane] + 1-phosphatidyl-1D-myo-inositol (1-16:1, 2-18:1) [vacuolar membrane] + 0.00035088 prot_A0A1G4MIP2 [cytoplasm] + 0.00035088 prot_A0A1G4MJR0 [cytoplasm] -> H+ [vacuolar membrane] + ADP [vacuolar membrane] + 1-phosphatidyl-1D-myo-inositol 3-phosphate (1-16:1, 2-18:1) [vacuolar membrane]
   Genes: VPS15 and VPS34

7. phosphatidylinositol 3-kinase (1-18:0, 2-18:1), vacuolar membrane (No1) (r_2858No1)
   ATP [vacuolar membrane] + 1-phosphatidyl-1D-myo-inositol (1-18:0, 2-18:1) [vacuolar membrane] + 0.00035088 prot_A0A1G4MIP2 [cytoplasm] + 0.00035088 prot_A0A1G4MJR0 [cytoplasm] -> H+ [vacuolar membrane] + ADP [vacuolar membrane] + 1-phosphatidyl-1D-myo-inositol 3-phosphate (1-18:0, 2-18:1) [vacuolar membrane]
   Genes: VPS15 and VPS34

8. phosphatidylinositol 3-kinase (1-18:1, 2-18:1), vacuolar membrane (No1) (r_2859No1)
   ATP [vacuolar membrane] + 1-phosphatidyl-1D-myo-inositol (1-18:1, 2-18:1) [vacuolar membrane] + 0.00035088 prot_A0A1G4MIP2 [cytoplasm] + 0.00035088 prot_A0A1G4MJR0 [cytoplasm] -> H+ [vacuolar membrane] + ADP [vacuolar membrane] + 1-phosphatidyl-1D-myo-inositol 3-phosphate (1-18:1, 2-18:1) [vacuolar membrane]
   Genes: VPS15 and VPS34

Genes: VPS15, VPS34